Organism: Fulvivirga lutea S481, genome GCF_017068455.1 (Bacteroidota); 12 of 15 orthologous groups of one pathway present.

- NuoB, NADH:ubiquinone oxidoreductase 20 kD subunit (chain B) or related Fe-S oxidoreductase (COG0377; EC 7.1.1.2): JR347_RS07505 (WP_205723433.1, 171 aa)
- NuoD, NADH:ubiquinone oxidoreductase 49 kD subunit (chain D) (COG0649; EC 7.1.1.2): JR347_RS07515 (WP_205723435.1, 405 aa)
- NuoK, NADH:ubiquinone oxidoreductase subunit 11 or 4L (chain K) (COG0713; EC 7.1.1.2): JR347_RS09960 (WP_205720458.1, 96 aa)
- NuoA, NADH:ubiquinone oxidoreductase subunit 3 (chain A) (COG0838; EC 7.1.1.2): JR347_RS07500 (WP_205723432.1, 154 aa)
- NuoJ, NADH:ubiquinone oxidoreductase subunit 6 (chain J) (COG0839; EC 7.1.1.2): JR347_RS09955 (WP_205720457.1, 164 aa)
- NuoC, NADH:ubiquinone oxidoreductase 27 kD subunit (chain C) (COG0852; EC 7.1.1.2): JR347_RS07510 (WP_205723434.1, 170 aa)
- NuoH, NADH:ubiquinone oxidoreductase subunit 1 (chain H) (COG1005; EC 7.1.1.2): JR347_RS09940 (WP_205720454.1, 360 aa)
- NuoN, NADH:ubiquinone oxidoreductase subunit 2 (chain N) (COG1007; EC 7.1.1.2): JR347_RS09975 (WP_205720461.1, 494 aa)
- NuoM, NADH:ubiquinone oxidoreductase subunit 4 (chain M) (COG1008; EC 7.1.1.2): JR347_RS09970 (WP_205720460.1, 572 aa)
- NuoL, Membrane H+-translocase/NADH:ubiquinone oxidoreductase subunit 5 (chain L)/Multisubunit Na+/H+ antiporter, MnhA subunit (COG1009; EC 7.1.1.2): JR347_RS03780 (WP_205722718.1, 556 aa), JR347_RS09965 (WP_205720459.1, 655 aa)
- NuoI, Formate hydrogenlyase subunit 6/NADH:ubiquinone oxidoreductase 23 kD subunit (chain I) (COG1143; EC 7.1.1.2): JR347_RS09950 (WP_205720456.1, 231 aa)
- NuoE, NADH:ubiquinone oxidoreductase 24 kD subunit (chain E) (COG1905; EC 7.1.1.2): JR347_RS13145 (WP_205721055.1, 76 aa)
Not found in this genome: NuoG (COG1034), NuoF (COG1894), NDUFA12 (COG3761)

Pathway or system: NADH dehydrogenase.
